# LRRC4C
Organism: Pan troglodytes

Receptors in cell-cell communication lists:
1. NTNG1: listed by ConnectomeDB2025; inferred from the human pair; PMID 14595443, 23986473, 25411505